Isopentenyl diphosphate biosynthesis via DXP pathway in Streptomyces ficellus

Class: Isoprenoid biosynthesis. Proteins placed by automatic annotation (unreviewed entries).

Sub-pathway: isopentenyl diphosphate from 1-deoxy-D-xylulose 5-phosphate
Step 1 of 6: 1-deoxy-D-xylulose-5-phosphate reductoisomerase (EC 1.1.1.267). Genes: dxr (EIZ62_08090, A0A6I6F3L2)
  2-C-methyl-D-erythritol 4-phosphate + NADP(+) = 1-deoxy-D-xylulose 5-phosphate + NADPH + H(+) [RHEA:13717]
Step 2 of 6: 2-C-methyl-D-erythritol 4-phosphate cytidylyltransferase (EC 2.7.7.60). Genes: ispD (EIZ62_17800, A0A6I6F9W7), ispD (EIZ62_22315, A0A6I6FC70)
  2-C-methyl-D-erythritol 4-phosphate + CTP + H(+) = 4-CDP-2-C-methyl-D-erythritol + diphosphate [RHEA:13429]
Step 3 of 6: 4-(cytidine 5'-diphospho)-2-C-methyl-D-erythritol kinase (EC 2.7.1.148). Genes: ispE (EIZ62_19585, A0A6I6FJ99)
  4-CDP-2-C-methyl-D-erythritol + ATP = 4-CDP-2-C-methyl-D-erythritol 2-phosphate + ADP + H(+) [RHEA:18437]
Step 4 of 6: 2-C-methyl-D-erythritol 2,4-cyclodiphosphate synthase (EC 4.6.1.12). Genes: ispF (EIZ62_17805, A0A6I6FIB7)
  4-CDP-2-C-methyl-D-erythritol 2-phosphate = 2-C-methyl-D-erythritol 2,4-cyclic diphosphate + CMP [RHEA:23864]
Step 5 of 6: (E)-4-hydroxy-3-methylbut-2-enyl-diphosphate synthase (flavodoxin) (EC 1.17.7.3). Genes: ispG (EIZ62_04335, A0A6I6F0V6), ispG (EIZ62_08080, A0A6I6FKW6)
  (2E)-4-hydroxy-3-methylbut-2-enyl diphosphate + oxidized [flavodoxin] + H2O + 2 H(+) = 2-C-methyl-D-erythritol 2,4-cyclic diphosphate + reduced [flavodoxin] [RHEA:43604]
Step 6 of 6: 4-hydroxy-3-methylbut-2-enyl diphosphate reductase (EC 1.17.7.4). Genes: ispH (EIZ62_11375, A0A6I6F565)
  dimethylallyl diphosphate + 2 oxidized [2Fe-2S]-[ferredoxin] + H2O = (2E)-4-hydroxy-3-methylbut-2-enyl diphosphate + 2 reduced [2Fe-2S]-[ferredoxin] + 2 H(+) [RHEA:24825]
  isopentenyl diphosphate + 2 oxidized [2Fe-2S]-[ferredoxin] + H2O = (2E)-4-hydroxy-3-methylbut-2-enyl diphosphate + 2 reduced [2Fe-2S]-[ferredoxin] + 2 H(+) [RHEA:24488]
